# Brassinosteroid biosynthesis - Zea mays (maize)
KEGG pathway zma00905
Organism: Zea mays (maize) (Eukaryotes > Plants > Monocots > Grass family)
Projected from a reference pathway through KEGG orthologs, so not all of it need apply to this organism.
Class: Metabolism > Metabolism of terpenoids and polyketides

Brassinosteroids are a group of plant steroid hormones that regulate growth and development. More than fifty naturally occurring brassinosteroids have been identified in a wide range of plant species. The most abundant and widely occurring brassinosteroids are C28 steroids, and among them brassinolide (BL) is the most biologically active. Plants have multiple pathways for biosynthesis of BL, which are derived from the steroid biosynthetic pathway. Two pathways from campestanol to castasterone (CS), C6 oxidation and the late-C6 oxidation pathways, operate in many plants. Another branching pathway, the early-C22 oxidation pathway, was demonstrated using a brassinosteroid-deficient mutant of Arabidopsis thaliana. Recently, a new shortcut pathway from campesterol to 6-deoxotyphasterol was demonstrated by a functional analysis of cytochrome P450 monooxygenases responsible for brassinosteroid biosynthesis. Thus, at least four pathways are involved in the biosynthesis of CS, and CS is further metabolized to BL by lactonization of the B ring.

Castasterone biosynthesis, plants, campesterol => castasterone (module M00371, partly present):
(1) Campesterol => 22alpha-Hydroxy-campesterol. Campesterol + Oxygen + [Reduced NADPH---hemoprotein reductase] <=> 22alpha-Hydroxy-campesterol + [Oxidized NADPH---hemoprotein reductase] + H2O (R07445, EC 1.14.14.178). Catalysed by steroid 22S-hydroxylase: 100191562; steroid 22S-hydroxylase: 100217085.
(2) 22alpha-Hydroxy-campesterol => (22S)-22-Hydroxycampest-4-en-3-one. 22alpha-Hydroxy-campesterol + [Reduced NADPH---hemoprotein reductase] + Oxygen <=> (22S)-22-Hydroxycampest-4-en-3-one + [Oxidized NADPH---hemoprotein reductase] + 2 H2O (R07446, EC 1.14.19.79). Catalysed by 3beta,22alpha-dihydroxysteroid 3-dehydrogenase: 100272666, 103647105.
(3) (22S)-22-Hydroxycampest-4-en-3-one => 22alpha-Hydroxy-5alpha-campestan-3-one. (22S)-22-Hydroxycampest-4-en-3-one + NADPH + H+ <=> 22alpha-Hydroxy-5alpha-campestan-3-one + NADP+ (R07447, EC 1.3.1.22). Catalysed by steroid 5-alpha-reductase: 100283443.
(4) 22alpha-Hydroxy-5alpha-campestan-3-one => 3-Dehydro-6-deoxoteasterone. Reaction R07791. No gene is listed for this step.
(5) 3-Dehydro-6-deoxoteasterone <=> 6-Deoxotyphasterol. Reaction R07473. No gene is listed for this step.
(6) 6-Deoxotyphasterol => 6-Deoxocastasterone. 6-Deoxotyphasterol + NADPH + H+ + Oxygen <=> 6-Deoxocastasterone + NADP+ + H2O (R07474, EC 1.14.-.-). Catalysed by typhasterol/6-deoxotyphasterol 2alpha-hydroxylase: 100281181, 103632819, 103653333.
(7) 6-Deoxocastasterone => 6alpha-Hydroxycastasterone. 6-Deoxocastasterone + Oxygen + [Reduced NADPH---hemoprotein reductase] <=> 6alpha-Hydroxycastasterone + H2O + [Oxidized NADPH---hemoprotein reductase] (R07450, EC 1.14.14.179). Catalysed by brassinosteroid 6-oxygenase: 100193331.
(8) 6alpha-Hydroxycastasterone => Castasterone. 6alpha-Hydroxycastasterone + Oxygen + [Reduced NADPH---hemoprotein reductase] <=> Castasterone + 2 H2O + [Oxidized NADPH---hemoprotein reductase] (R07451, EC 1.14.14.179). Catalysed by brassinosteroid 6-oxygenase: 100193331.

Further reactions:
Campest-4-en-3-one => 5alpha-Campestan-3-one. Campest-4-en-3-one + NADPH + H+ <=> 5alpha-Campestan-3-one + NADP+ (R07429, EC 1.3.1.22). Catalysed by steroid 5-alpha-reductase: 100283443.
5alpha-Campestan-3-one => 22alpha-Hydroxy-5alpha-campestan-3-one. 5alpha-Campestan-3-one + Oxygen + [Reduced NADPH---hemoprotein reductase] <=> 22alpha-Hydroxy-5alpha-campestan-3-one + [Oxidized NADPH---hemoprotein reductase] + H2O (R07453, EC 1.14.14.178). Catalysed by steroid 22S-hydroxylase: 100191562; steroid 22S-hydroxylase: 100217085.
6-Deoxoteasterone <=> 3-Dehydro-6-deoxoteasterone (R07449, EC 1.14.-.-). Catalysed by steroid 3-oxidase: 100384722, 103630138.
3-Dehydro-6-deoxoteasterone => 3-Dehydroteasterone. 3-Dehydro-6-deoxoteasterone + 2 Oxygen + 2 [Reduced NADPH---hemoprotein reductase] <=> 3-Dehydroteasterone + 3 H2O + 2 [Oxidized NADPH---hemoprotein reductase] (R07457, EC 1.14.14.179). Catalysed by brassinosteroid 6-oxygenase: 100193331.
Typhasterol => Castasterone. Typhasterol + NADPH + H+ + Oxygen <=> Castasterone + NADP+ + H2O (R07470, EC 1.14.-.-). Catalysed by typhasterol/6-deoxotyphasterol 2alpha-hydroxylase: 100281181, 103632819, 103653333.
Brassinolide <=> 26-Hydroxybrassinolide (R09762, EC 1.14.-.-). Catalysed by PHYB activation tagged suppressor 1: 100286851, 100382270, 103626790, 103634425, 103654817.
Castasterone <=> 26-Hydroxycastasterone (R09761, EC 1.14.-.-). Catalysed by PHYB activation tagged suppressor 1: 100286851, 100382270, 103626790, 103634425, 103654817.
6-Deoxoteasterone => Teasterone. 6-Deoxoteasterone + 2 Oxygen + 2 [Reduced NADPH---hemoprotein reductase] <=> Teasterone + 3 H2O + 2 [Oxidized NADPH---hemoprotein reductase] (R07455, EC 1.14.14.179). Catalysed by brassinosteroid 6-oxygenase: 100193331.
Teasterone <=> 3-Dehydroteasterone (R07444, EC 1.14.-.-). Catalysed by steroid 3-oxidase: 100384722, 103630138.
6-Deoxoteasterone <=> 3-Dehydro-6-deoxoteasterone. 6-Deoxoteasterone + [Reduced NADPH---hemoprotein reductase] + Oxygen <=> 3-Dehydro-6-deoxoteasterone + [Oxidized NADPH---hemoprotein reductase] + 2 H2O (R12965, EC 1.14.19.79). Catalysed by 3beta,22alpha-dihydroxysteroid 3-dehydrogenase: 100272666, 103647105.
6-Deoxotyphasterol => Typhasterol. 6-Deoxotyphasterol + 2 Oxygen + 2 [Reduced NADPH---hemoprotein reductase] <=> Typhasterol + 3 H2O + 2 [Oxidized NADPH---hemoprotein reductase] (R07458, EC 1.14.14.179). Catalysed by brassinosteroid 6-oxygenase: 100193331.
Campestanol => 6-Deoxocathasterone. Campestanol + Oxygen + [Reduced NADPH---hemoprotein reductase] <=> 6-Deoxocathasterone + [Oxidized NADPH---hemoprotein reductase] + H2O (R07454, EC 1.14.14.178). Catalysed by steroid 22S-hydroxylase: 100191562; steroid 22S-hydroxylase: 100217085.
6-Oxocampestanol => Cathasterone. 6-Oxocampestanol + Oxygen + NADPH <=> Cathasterone + NADP+ + H2O (R07430, EC 1.14.13.-). Catalysed by steroid 22S-hydroxylase: 100191562.
Campest-4-en-3-one => (22S)-22-Hydroxycampest-4-en-3-one. Campest-4-en-3-one + Oxygen + [Reduced NADPH---hemoprotein reductase] <=> (22S)-22-Hydroxycampest-4-en-3-one + [Oxidized NADPH---hemoprotein reductase] + H2O (R07452, EC 1.14.14.178). Catalysed by steroid 22S-hydroxylase: 100191562; steroid 22S-hydroxylase: 100217085.
